Organism: Qipengyuania soli. Proteins placed by automatic annotation (unreviewed entries).

Sub-pathway: CDP-diacylglycerol from sn-glycerol 3-phosphate
Step 3 of 3: phosphatidate cytidylyltransferase (EC 2.7.7.41). Genes: IRL76_03815 (A0A7S8F748)
  a 1,2-diacyl-sn-glycero-3-phosphate + CTP + H(+) = a CDP-1,2-diacyl-sn-glycerol + diphosphate [RHEA:16229]

Pathway: CDP-diacylglycerol biosynthesis (phospholipid metabolism) in Qipengyuania soli.
